Fe-Mo cofactor biosynthesis in Candidatus Frankia alpina

Class: Cofactor biosynthesis. Proteins placed by automatic annotation (unreviewed entries).

Other members. Genes: nifB (E7Y31_06470, A0A4S5ES82), nifE (E7Y31_05090, A0A4S5EST9)
